A KEGG organism pathway
Organism: Borrelia afzelii (FLI) (Prokaryotes > Bacteria > Spirochaetota > Borreliella)
The steps and any description are KEGG's general ones. This genome's genes are matched to them by orthology.

Reactions
- meso-2,6-Diaminoheptanedioate => UDP-N-acetylmuramoyl-L-alanyl-gamma-D-glutamyl-meso-2,6-diaminopimelate. ATP + UDP-N-acetylmuramoyl-L-alanyl-D-glutamate + meso-2,6-Diaminoheptanedioate <=> ADP + Orthophosphate + UDP-N-acetylmuramoyl-L-alanyl-gamma-D-glutamyl-meso-2,6-diaminopimelate (R02788, EC 6.3.2.13). Catalysed by UDP-N-acetylmuramoyl-L-alanyl-D-glutamate--2,6-diaminopimelate ligase: murE (BAPKO_0204).
- UDP-N-acetylmuramoyl-L-alanyl-gamma-D-glutamyl-meso-2,6-diaminopimelate => UDP-N-acetylmuramoyl-L-alanyl-D-glutamyl-6-carboxy-L-lysyl-D-alanyl-D-alanine. ATP + UDP-N-acetylmuramoyl-L-alanyl-gamma-D-glutamyl-meso-2,6-diaminopimelate + D-Alanyl-D-alanine <=> ADP + Orthophosphate + UDP-N-acetylmuramoyl-L-alanyl-D-glutamyl-6-carboxy-L-lysyl-D-alanyl-D-alanine (R04617, EC 6.3.2.10). Catalysed by UDP-N-acetylmuramoyl-tripeptide--D-alanyl-D-alanine ligase: murF (BAPKO_0315).

Compounds on the reference map, across all species
Acetyl-CoA; 2-Oxoglutarate; L-Lysine; L-Aspartate; L-Homoserine; 2-Oxoadipate; L-Aspartate 4-semialdehyde; N6-(L-1,3-Dicarboxypropyl)-L-lysine; LL-2,6-Diaminoheptanedioate; meso-2,6-Diaminoheptanedioate; L-2-Aminoadipate; (R)-2-Hydroxybutane-1,2,4-tricarboxylate; 4-Phospho-L-aspartate; L-2-Amino-6-oxoheptanedioate; 2,3,4,5-Tetrahydrodipicolinate; (Z)-But-1-ene-1,2,4-tricarboxylate; L-2-Aminoadipate 6-semialdehyde; N6-Acetyl-LL-2,6-diaminoheptanedioate; N-Succinyl-LL-2,6-diaminoheptanedioate; N-Succinyl-2-L-amino-6-oxoheptanedioate; UDP-N-acetylmuramoyl-L-alanyl-gamma-D-glutamyl-meso-2,6-diaminopimelate; UDP-N-acetylmuramoyl-L-alanyl-D-glutamyl-6-carboxy-L-lysyl-D-alanyl-D-alanine; alpha-Aminoadipoyl-S-acyl enzyme; N-Acetyl-L-2-amino-6-oxopimelate; L-2-Aminoadipate adenylate; Homoisocitrate; L-Pyrrolysine; LysW-gamma-L-alpha-aminoadipate; LysW-gamma-L-alpha-aminoadipyl 6-phosphate; LysW-gamma-L-alpha-aminoadipate 6-semialdehyde; LysW-gamma-L-lysine; (2S,4S)-4-Hydroxy-2,3,4,5-tetrahydrodipicolinate; (2R,3R)-3-Methylornithine; (2R,3R)-3-Methylornithinyl-N6-lysine; (2R,3R)-3-Methylglutamyl-5-semialdehyde-N6-lysine

The pathway described above: Lysine biosynthesis - Borrelia afzelii (FLI)
KEGG pathway baf00300
Class: Metabolism > Amino acid metabolism

Related pathways
- Glycolysis / Gluconeogenesis; Glycine, serine and threonine metabolism; Peptidoglycan biosynthesis; Pyruvate metabolism
